Organism: Chytriomyces confervae. Proteins placed by automatic annotation (unreviewed entries).

Sub-pathway: 5-aminolevulinate from glycine
Step 1 of 1: 5-aminolevulinate synthase (EC 2.3.1.37). Genes: HEM1 (CcCBS67573_g08915, A0A507EDZ8), HEM1 (CcCBS67573_g06339, A0A507F6I6)
  succinyl-CoA + glycine + H(+) = 5-aminolevulinate + CO2 + CoA [RHEA:12921]

Sub-pathway: coproporphyrinogen-III from 5-aminolevulinate
Step 1 of 4: porphobilinogen synthase (EC 4.2.1.24). Genes: HEM2 (CcCBS67573_g05821, A0A507F9T9)
  2 5-aminolevulinate = porphobilinogen + 2 H2O + H(+) [RHEA:24064]
Step 4 of 4: uroporphyrinogen decarboxylase (EC 4.1.1.37). Genes: HEM12 (CcCBS67573_g01383, A0A507FQP2)
  uroporphyrinogen III + 4 H(+) = coproporphyrinogen III + 4 CO2 [RHEA:19865]

Sub-pathway: protoporphyrin-IX from protoporphyrinogen-IX
Step 1 of 1: protoporphyrinogen oxidase (EC 1.3.3.4). Genes: HEM14 (CcCBS67573_g03214, A0A507FJE5)
  protoporphyrinogen IX + 3 O2 = protoporphyrin IX + 3 H2O2 [RHEA:25576]

Not placed at a step:
Other members. Genes: HEM4 (CcCBS67573_g07963, A0A507ERY7), HEM4 (CcCBS67573_g07065, A0A507EZE6), HEM13 (CcCBS67573_g02667, A0A507FL50), HEM3 (CcCBS67573_g00742, A0A507FNY2)

Pathway: protoporphyrin-IX biosynthesis (porphyrin-containing compound metabolism) in Chytriomyces confervae.
